Organism: Streptomyces alboniger. Proteins placed by automatic annotation (unreviewed entries).

Sub-pathway: L-methionine from S-methyl-5-thio-alpha-D-ribose 1-phosphate
Step 1 of 6: S-methyl-5-thioribose-1-phosphate isomerase (EC 5.3.1.23). Genes: mtnA (CP975_13710, A0A5J6HMK7), mtnA (CP975_06510, A0A5J6HPG9)
  5-(methylsulfanyl)-alpha-D-ribose 1-phosphate = 5-(methylsulfanyl)-D-ribulose 1-phosphate [RHEA:19989]
Step 2 of 6: methylthioribulose 1-phosphate dehydratase (EC 4.2.1.109). Genes: mtnB (CP975_06505, A0A5J6HAQ1)
  5-(methylsulfanyl)-D-ribulose 1-phosphate = 5-methylsulfanyl-2,3-dioxopentyl phosphate + H2O [RHEA:15549]
Step 3 of 6: acireductone synthase (EC 3.1.3.77). Genes: mtnC (CP975_06500, A0A5J6HC55)
  5-methylsulfanyl-2,3-dioxopentyl phosphate + H2O = 1,2-dihydroxy-5-(methylsulfanyl)pent-1-en-3-one + phosphate [RHEA:21700]
Step 5 of 6: acireductone dioxygenase (Ni(2+)-requiring) (EC 1.13.11.53); acireductone dioxygenase (Fe(2+)-requiring) (EC 1.13.11.54). Genes: mtnD (CP975_06495, A0A5J6HJ44)
  1,2-dihydroxy-5-(methylsulfanyl)pent-1-en-3-one + O2 = 3-(methylsulfanyl)propanoate + CO + formate + 2 H(+) [RHEA:14161]
  1,2-dihydroxy-5-(methylsulfanyl)pent-1-en-3-one + O2 = 4-methylsulfanyl-2-oxobutanoate + formate + 2 H(+) [RHEA:24504]

Pathway: L-methionine biosynthesis via salvage pathway (amino-acid biosynthesis) in Streptomyces alboniger.
